Pathway: Methane metabolism - Salinispora arenicola
KEGG pathway saq00680
Organism: Salinispora arenicola (Prokaryotes > Bacteria > Actinomycetota > Salinispora)
Derived from the reference map by orthology, which does not show that the pathway is active here.
Class: Metabolism > Energy metabolism

Methane is metabolized principally by methanotrophs and methanogens in the global carbon cycle. Methanotrophs consume methane as the only source of carbon, while methanogens produce methane as a metabolic byproduct. Methylotrophs, which are microorganisms that can obtain energy for growth by oxidizing one-carbon compounds, such as methanol and methane, are situated between methanotrophs and methanogens. Methanogens can obtain energy for growth by converting a limited number of substrates to methane under anaerobic conditions. Three types of methanogenic pathways are known: CO2 to methane, methanol to methane, and acetate to methane. Methanogens use 2-mercaptoethanesulfonate (CoM; coenzyme M) as the terminal methyl carrier in methanogenesis and have four enzymes for CoM biosynthesis. Coenzyme B-Coenzyme M heterodisulfide reductase (Hdr), requiring for the final reaction steps of methanogenic pathway, is divided into two types: cytoplasmic HdrABC in most methanogens and membrane-bound HdrED in Methanosarcina species. In methanotrophs and methyltrophs methane is oxidized to form formaldehyde, which is at the diverging point for further oxidation to CO2 for energy source and assimilation for biosynthesis. There are three pathways that convert formaldehyde to C2 or C3 compounds: serine pathway, ribulose monophosphate pathway, and xylulose monophosphate pathway. The first two pathways are found in prokaryotes and the third is found in yeast. As a special case of methylotrophs, various amines can be used as carbon sources in trimethylamine metabolism.

## F420 biosynthesis, archaea (module M00378, partly present)
Step 1: 5-Amino-6-(1-D-ribitylamino)uracil => 5-Amino-5-(4-hydroxybenzyl)-6-(D-ribitylimino)-5,6-dihydrouracil. 5-Amino-6-(1-D-ribitylamino)uracil + L-Tyrosine + S-Adenosyl-L-methionine <=> 5-Amino-5-(4-hydroxybenzyl)-6-(D-ribitylimino)-5,6-dihydrouracil + Iminoglycine + L-Methionine + 5'-Deoxyadenosine (R12161, EC 2.5.1.147). Catalysed by FO synthase: Sare_0888.
Step 2: 5-Amino-5-(4-hydroxybenzyl)-6-(D-ribitylimino)-5,6-dihydrouracil => 7,8-Didemethyl-8-hydroxy-5-deazariboflavin. 5-Amino-5-(4-hydroxybenzyl)-6-(D-ribitylimino)-5,6-dihydrouracil + S-Adenosyl-L-methionine <=> 7,8-Didemethyl-8-hydroxy-5-deazariboflavin + Ammonia + L-Methionine + 5'-Deoxyadenosine (R12162, EC 4.3.1.32). Catalysed by FO synthase: Sare_0888.
Step 3: New starting compound: (2S)-2-Phospholactate => (2S)-Lactyl-2-diphospho-5'-guanosine. (2S)-2-Phospholactate + GTP <=> (2S)-Lactyl-2-diphospho-5'-guanosine + Diphosphate (R09397, EC 2.7.7.68). Catalysed by 2-phospho-L-lactate/phosphoenolpyruvate guanylyltransferase: Sare_1155.
Step 4: (2S)-Lactyl-2-diphospho-5'-guanosine + 7,8-Didemethyl-8-hydroxy-5-deazariboflavin => Coenzyme F420-0. 7,8-Didemethyl-8-hydroxy-5-deazariboflavin + (2S)-Lactyl-2-diphospho-5'-guanosine <=> Coenzyme F420-0 + GMP (R09398, EC 2.7.8.28). Catalysed by LPPG:FO 2-phospho-L-lactate transferase: Sare_0886.
Step 5: Coenzyme F420-0 => Coenzyme F420-1. Coenzyme F420-0 + GTP + L-Glutamate <=> Coenzyme F420-1 + GDP + Orthophosphate (R09399, EC 6.3.2.31). Catalysed by coenzyme F420-0:L-glutamate ligase / coenzyme F420-1:gamma-L-glutamate ligase: Sare_0885, Sare_2468.
Step 6: Coenzyme F420-1 => Coenzyme F420. Coenzyme F420-1 + GTP + L-Glutamate <=> Coenzyme F420 + GDP + Orthophosphate (R09400, EC 6.3.2.34). Catalysed by coenzyme F420-0:L-glutamate ligase / coenzyme F420-1:gamma-L-glutamate ligase: Sare_0885, Sare_2468.

## Serine biosynthesis, glycerate-3P => serine (module M00020, partly present)
Step 1: 3-Phospho-D-glycerate => 3-Phosphonooxypyruvate. 3-Phospho-D-glycerate + NAD+ <=> 3-Phosphonooxypyruvate + NADH + H+ (R01513, EC 1.1.1.95). Catalysed by D-3-phosphoglycerate dehydrogenase / 2-oxoglutarate reductase: Sare_0567, Sare_1126.
Step 2: 3-Phosphonooxypyruvate => O-Phospho-L-serine. O-Phospho-L-serine + 2-Oxoglutarate <=> 3-Phosphonooxypyruvate + L-Glutamate (R04173, EC 2.6.1.52). Catalysed by phosphoserine aminotransferase: Sare_0510.
Step 3: O-Phospho-L-serine => L-Serine. Reaction R00582. No gene is listed for this step.

## Formaldehyde assimilation, ribulose monophosphate pathway (module M00345, partly present)
Step 1: D-Ribulose 5-phosphate + Formaldehyde => D-arabino-Hex-3-ulose 6-phosphate. Reaction R05338. No gene is listed for this step.
Step 2: D-arabino-Hex-3-ulose 6-phosphate => D-Fructose 6-phosphate. Reaction R05339. No gene is listed for this step.
Step 3: D-Fructose 6-phosphate => D-Fructose 1,6-bisphosphate. ATP + D-Fructose 6-phosphate <=> ADP + D-Fructose 1,6-bisphosphate (R00756, EC 2.7.1.11). Catalysed by ATP-dependent phosphofructokinase / diphosphate-dependent phosphofructokinase: Sare_3497.
Step 4: D-Fructose 1,6-bisphosphate <=> D-Glyceraldehyde 3-phosphate. D-Fructose 1,6-bisphosphate <=> Glycerone phosphate + D-Glyceraldehyde 3-phosphate (R01068, EC 4.1.2.13). Catalysed by fructose-bisphosphate aldolase, class II: Sare_0135.

## Further reactions
  Glycine => L-Serine. 5,10-Methylenetetrahydrofolate + Glycine + H2O <=> Tetrahydrofolate + L-Serine (R00945, EC 2.1.2.1). Catalysed by glycine hydroxymethyltransferase: Sare_2234.
  2-Phospho-D-glycerate <=> Phosphoenolpyruvate. 2-Phospho-D-glycerate <=> Phosphoenolpyruvate + H2O (R00658, EC 4.2.1.11). Catalysed by enolase 1/2/3: Sare_0833.
  Phosphoenolpyruvate => Oxaloacetate. Orthophosphate + Oxaloacetate <=> H2O + Phosphoenolpyruvate + CO2 (R00345, EC 4.1.1.31). Catalysed by phosphoenolpyruvate carboxylase: Sare_0828.
  Oxaloacetate => (S)-Malate. (S)-Malate + NAD+ <=> Oxaloacetate + NADH + H+ (R00342, EC 1.1.1.37). Catalysed by malate dehydrogenase: Sare_4174.
  Acetate <=> Acetyl phosphate. ATP + Acetate <=> ADP + Acetyl phosphate (R00315, EC 2.7.2.1). Catalysed by acetate kinase: Sare_4073.
  Acetyl phosphate <=> Acetyl-CoA. Acetyl-CoA + Orthophosphate <=> CoA + Acetyl phosphate (R00230, EC 2.3.1.8). Catalysed by phosphate acetyltransferase: Sare_4072.
  Acetate <=> Acetyl-CoA. ATP + Acetate + CoA <=> AMP + Diphosphate + Acetyl-CoA (R00235, EC 6.2.1.1). Catalysed by acetyl-CoA synthetase: Sare_4434.
  (2R)-O-Phospho-3-sulfolactate => (2R)-3-Sulfolactate. (2R)-O-Phospho-3-sulfolactate + H2O <=> (2R)-3-Sulfolactate + Orthophosphate (R05789, EC 3.1.3.71). Catalysed by 2-phosphosulfolactate phosphatase: Sare_0160.
  (2R)-3-Sulfolactate => 3-Sulfopyruvate. (2R)-3-Sulfolactate + NAD+ <=> 3-Sulfopyruvate + NADH + H+ (R07136, EC 1.1.1.37). Catalysed by malate dehydrogenase: Sare_4174.
  D-Fructose 1,6-bisphosphate => D-Fructose 6-phosphate. D-Fructose 1,6-bisphosphate + H2O <=> D-Fructose 6-phosphate + Orthophosphate (R00762, EC 3.1.3.11). Catalysed by fructose-1,6-bisphosphatase II: Sare_0820.
  L-Serine => 5,10-Methylenetetrahydromethanopterin. L-Serine + 5,6,7,8-Tetrahydromethanopterin <=> 5,10-Methylenetetrahydromethanopterin + Glycine + H2O (R09099, EC 2.1.2.1). Catalysed by glycine hydroxymethyltransferase: Sare_2234.
  2-Phospho-D-glycerate <=> 3-Phospho-D-glycerate (R01518, EC 5.4.2.11). Catalysed by 2,3-bisphosphoglycerate-dependent phosphoglycerate mutase: Sare_0402.
  Phosphoenolpyruvate => Enolpyruvoyl-2-diphospho-5'-guanosine. Phosphoenolpyruvate + GTP <=> Enolpyruvoyl-2-diphospho-5'-guanosine + Diphosphate (R12646, EC 2.7.7.105). Catalysed by 2-phospho-L-lactate/phosphoenolpyruvate guanylyltransferase: Sare_1155.
  Enolpyruvoyl-2-diphospho-5'-guanosine + 7,8-Didemethyl-8-hydroxy-5-deazariboflavin => Dehydro coenzyme F420-0. Enolpyruvoyl-2-diphospho-5'-guanosine + 7,8-Didemethyl-8-hydroxy-5-deazariboflavin <=> GMP + Dehydro coenzyme F420-0 (R12648, EC 2.7.8.28). Catalysed by LPPG:FO 2-phospho-L-lactate transferase: Sare_0886.
  Pyruvate => Phosphoenolpyruvate. ATP + Pyruvate + H2O <=> AMP + Phosphoenolpyruvate + Orthophosphate (R00199, EC 2.7.9.2). Catalysed by pyruvate, water dikinase: Sare_4547.
  S-(Hydroxymethyl)glutathione => S-Formylglutathione. S-(Hydroxymethyl)glutathione + NAD+ <=> S-Formylglutathione + NADH + H+ (R06983, EC 1.1.1.284). Catalysed by S-(hydroxymethyl)glutathione dehydrogenase / alcohol dehydrogenase: Sare_2799.

## Compounds on the reference map, across all species
CO2; Pyruvate; Acetyl-CoA; Acetate; Oxaloacetate; Glycine; Glyoxylate; Formate; L-Serine; Formaldehyde; Phosphoenolpyruvate; L-Tyrosine; D-Fructose 6-phosphate; Tetrahydrofolate; Glycerone phosphate; D-Glyceraldehyde 3-phosphate; Methanol; 5,10-Methylenetetrahydrofolate; (S)-Malate; Hydroxypyruvate; Glycerone; 3-Phospho-D-glycerate; D-Ribulose 5-phosphate; Methylamine; Acetyl phosphate; D-Xylulose 5-phosphate; CO; D-Glycerate; 2-Oxoadipate; D-Fructose 1,6-bisphosphate; Tyramine; Dimethylamine; Trimethylamine; Sulfoacetaldehyde; 2-Phospho-D-glycerate; Methanofuran; Coenzyme F420; Formylmethanofuran; O-Phospho-L-serine; S-Formylglutathione; N-Methyl-L-glutamate; Reduced coenzyme F420; Trimethylamine N-oxide; 5,6,7,8-Tetrahydromethanopterin; 5-Formyl-5,6,7,8-tetrahydromethanopterin; Methane; 3-Phosphonooxypyruvate; Coenzyme M; 2-(Methylthio)ethanesulfonate; 5,10-Methenyltetrahydromethanopterin; L-Malyl-CoA; 5,10-Methylenetetrahydromethanopterin; 5-Methyl-5,6,7,8-tetrahydromethanopterin; Coenzyme B; 5-Amino-6-(1-D-ribitylamino)uracil; Coenzyme M 7-mercaptoheptanoylthreonine-phosphate heterodisulfide; 3-Sulfopyruvate; D-arabino-Hex-3-ulose 6-phosphate; (2R)-O-Phospho-3-sulfolactate; (2R)-3-Sulfolactate; S-(Hydroxymethyl)glutathione; (R)-(Homo)2-citrate; 2-Oxopimelate; 2-Oxosuberate; 7-Oxoheptanoic acid; 7-Mercaptoheptanoic acid; 7-Mercaptoheptanoylthreonine; (-)-threo-Iso(homo)2-citrate; (R)-(Homo)3-citrate; (-)-threo-Iso(homo)3-citrate; 5-Methyl-H4SPT; Tetrahydrosarcinapterin; Coenzyme F420-3; Coenzyme F420-1; Coenzyme F420-0; 7,8-Didemethyl-8-hydroxy-5-deazariboflavin; (2S)-Lactyl-2-diphospho-5'-guanosine; (2S)-2-Phospholactate; cis-(Homo)2-aconitate; cis-(Homo)3-aconitate; gamma-Glutamyltyramine; (5-Formylfuran-3-yl)methyl phosphate; [5-(Aminomethyl)furan-3-yl]methyl phosphate; [5-(Aminomethyl)furan-3-yl]methyl diphosphate; (4-{4-[2-(gamma-L-Glutamylamino)ethyl]phenoxymethyl}furan-2-yl)methanamine; 5-Amino-5-(4-hydroxybenzyl)-6-(D-ribitylimino)-5,6-dihydrouracil; Dehydro coenzyme F420-0; Enolpyruvoyl-2-diphospho-5'-guanosine

## Related pathways
  Glycolysis / Gluconeogenesis; Pentose phosphate pathway; Glycine, serine and threonine metabolism; Lysine biosynthesis; Glyoxylate and dicarboxylate metabolism; Other carbon fixation pathways; Riboflavin metabolism; Folate biosynthesis; Nitrogen metabolism; Sulfur metabolism
